Cell cycle organisation > DNA replication > telomere replication > telomerase ribonucleoprotein complex
Glycine max, MapMan bin assignment (PLAZA 5.0)

Identifier: 13.2.5.1
Parent bin: Cell cycle organisation > DNA replication > telomere replication
Child terms with annotated genes: Cell cycle organisation > DNA replication > telomere replication > telomerase ribonucleoprotein complex > reverse transcriptase protein component TERT (2); Cell cycle organisation > DNA replication > telomere replication > telomerase ribonucleoprotein complex > associated component POT (2); Cell cycle organisation > DNA replication > telomere replication > telomerase ribonucleoprotein complex > associated TERT:POT-interacting component ARM (2)

Cell cycle organisation > DNA replication > telomere replication > telomerase ribonucleoprotein complex > reverse transcriptase protein component TERT (2):
- LOC100776816 (telomerase reverse transcriptase)
- LOC100790649 (telomerase reverse transcriptase)

Cell cycle organisation > DNA replication > telomere replication > telomerase ribonucleoprotein complex > associated component POT (2):
- LOC100800003 (protection of telomeres protein 1b)
- LOC100801353 (protection of telomeres protein 1b-like)

Cell cycle organisation > DNA replication > telomere replication > telomerase ribonucleoprotein complex > associated TERT:POT-interacting component ARM (2):
- LOC100527792 (armadillo repeat-containing protein 6)
- LOC100808264 (uncharacterized LOC100808264)
